A KEGG organism pathway
Organism: Nocardioides aromaticivorans (Prokaryotes > Bacteria > Actinomycetota > Nocardioides)
Genes are placed on KEGG's reference pathway by orthology. The organism may not use every step.

## Reaction sequence 1
1. D-Glucose 1-phosphate => dTDP-glucose. dTTP + D-Glucose 1-phosphate <=> Diphosphate + dTDP-glucose (R02328, EC 2.7.7.24). Catalysed by glucose-1-phosphate thymidylyltransferase: rfbA (CFH99_20525).
2. dTDP-glucose => dTDP-4-oxo-6-deoxy-D-glucose. dTDP-glucose <=> dTDP-4-oxo-6-deoxy-D-glucose + H2O (R06513, EC 4.2.1.46). Catalysed by dTDP-glucose 4,6-dehydratase: rfbB (CFH99_20530).
3. dTDP-4-oxo-6-deoxy-D-glucose <=> dTDP-4-dehydro-beta-L-rhamnose (R06514, EC 5.1.3.13). Catalysed by dTDP-4-dehydrorhamnose 3,5-epimerase/reductase: CFH99_20535.
4. dTDP-4-dehydro-beta-L-rhamnose => dTDP-L-rhamnose. dTDP-L-rhamnose + NADP+ <=> dTDP-4-dehydro-beta-L-rhamnose + NADPH + H+ (R02777, EC 1.1.1.133). Catalysed by dTDP-4-dehydrorhamnose 3,5-epimerase/reductase: CFH99_20535.

## Further reactions
- UDP-N-acetyl-alpha-D-glucosamine => UDP-2-acetamido-2,6-dideoxy-beta-L-arabino-hexos-4-ulose. UDP-N-acetyl-alpha-D-glucosamine <=> UDP-2-acetamido-2,6-dideoxy-beta-L-arabino-hexos-4-ulose + H2O (R09697, EC 4.2.1.115). Catalysed by UDP-N-acetylglucosamine 4,6-dehydratase: pseB (CFH99_02955).
- UDP-glucose => UDP-glucuronate. UDP-glucose + H2O + 2 NAD+ <=> UDP-glucuronate + 2 NADH + 2 H+ (R00286, EC 1.1.1.22). Catalysed by UDPglucose 6-dehydrogenase: CFH99_20570.
- Pseudaminic acid => CMP-pseudaminic acid. Pseudaminic acid + CTP <=> CMP-pseudaminic acid + Diphosphate (R09843, EC 2.7.7.81). Catalysed by pseudaminic acid cytidylyltransferase: pseF (CFH99_19665).
- dTDP-4-oxo-6-deoxy-D-glucose => dTDP-4-amino-4,6-dideoxy-D-galactose. dTDP-4-amino-4,6-dideoxy-D-galactose + 2-Oxoglutarate <=> dTDP-4-oxo-6-deoxy-D-glucose + L-Glutamate (R04438, EC 2.6.1.59). Catalysed by dTDP-4-amino-4,6-dideoxygalactose transaminase: CFH99_18490.
- UDP-2-acetamido-4-amino-2,4,6-trideoxy-D-galactose => UDP-yelosamine. ATP + UDP-2-acetamido-4-amino-2,4,6-trideoxy-D-galactose + 2-Oxoglutarate <=> ADP + Orthophosphate + UDP-yelosamine (R13401, EC 6.3.2.65). Catalysed by UDP-2-acetamido-4-amino-2,4,6-trideoxy-alpha-D-galactose:2-oxoglutarate ligase: CFH99_19655.
- GDP-mannose => GDP-4-dehydro-6-deoxy-D-mannose. GDP-mannose <=> GDP-4-dehydro-6-deoxy-D-mannose + H2O (R00888, EC 4.2.1.47). Catalysed by GDPmannose 4,6-dehydratase: CFH99_20670, gmd (CFH99_20700).
- UDP-N-acetyl-alpha-D-glucosamine <=> UDP-N-acetyl-D-mannosamine (R00420, EC 5.1.3.14). Catalysed by UDP-N-acetylglucosamine 2-epimerase (non-hydrolysing): CFH99_00925.
- D-Mannose 1-phosphate <=> GDP-mannose. GTP + D-Mannose 1-phosphate <=> Diphosphate + GDP-mannose (R00885, EC 2.7.7.13). Catalysed by mannose-1-phosphate guanylyltransferase: CFH99_18265.
- D-Glucose 1-phosphate <=> UDP-glucose. UTP + D-Glucose 1-phosphate <=> Diphosphate + UDP-glucose (R00289, EC 2.7.7.9). Catalysed by UTP--glucose-1-phosphate uridylyltransferase: CFH99_04230.
- N-Acetyl-alpha-D-glucosamine 1-phosphate => UDP-N-acetyl-alpha-D-glucosamine. UTP + N-Acetyl-alpha-D-glucosamine 1-phosphate <=> Diphosphate + UDP-N-acetyl-alpha-D-glucosamine (R00416, EC 2.7.7.23). Catalysed by bifunctional UDP-N-acetylglucosamine pyrophosphorylase / glucosamine-1-phosphate N-acetyltransferase: glmU (CFH99_20245).

## Compounds on the reference map, across all species
UDP-glucose; UDP-N-acetyl-alpha-D-glucosamine; UDP-alpha-D-galactose; D-Fructose 6-phosphate; GDP-mannose; D-Glucose 1-phosphate; CMP-N-acetylneuraminate; UDP-glucuronate; UDP-N-acetyl-D-galactosamine; N-Acetylneuraminate; D-Mannose 6-phosphate; GDP-L-fucose; CDP-glucose; UDP-D-galacturonate; D-Mannose 1-phosphate; N-Acetyl-D-mannosamine; dTDP-4-dehydro-beta-L-rhamnose; dTDP-glucose; UDP-N-acetyl-D-mannosamine; CDP-4-dehydro-6-deoxy-D-glucose; GDP-4-dehydro-6-deoxy-D-mannose; CDP-abequose; UDP-L-iduronate; GDP-6-deoxy-D-talose; GDP-6-deoxy-D-mannose; dTDP-6-deoxy-beta-L-talose; dTDP-L-rhamnose; CDP-3,6-dideoxy-D-glucose; CDP-3,6-dideoxy-D-mannose; UDP-alpha-D-galactofuranose; dTDP-4-amino-4,6-dideoxy-D-glucose; CDP-4-dehydro-3,6-dideoxy-D-glucose; dTDP-4-amino-4,6-dideoxy-D-galactose; N-Acetyl-alpha-D-glucosamine 1-phosphate; UDP-N-acetyl-2-amino-2-deoxy-D-glucuronate; UDP-2-acetamido-4-dehydro-2,6-dideoxyglucose; UDP-2-acetamido-4-amino-2,4,6-trideoxy-alpha-D-glucose; dTDP-4-acetamido-4,6-dideoxy-D-glucose; UDP-N-acetyl-D-mannosaminouronate; dTDP-D-fucose; dTDP-4-oxo-6-deoxy-D-glucose; dTDP-3-oxo-6-deoxy-D-glucose; dTDP-3-amino-3,6-dideoxy-D-glucose; UDP-N-acetyl-D-galactosaminuronic acid; CDP-4-dehydro-3,6-dideoxy-D-glucose epimer; CDP-ascarylose; UDP-2,3-diacetamido-2,3-dideoxy-alpha-D-glucuronate; UDP-2,3-diacetamido-2,3-dideoxy-alpha-D-mannuronate; UDP-2-acetamido-2,6-dideoxy-beta-L-arabino-hexos-4-ulose; dTDP-3-amino-3,6-dideoxy-alpha-D-galactopyranose; dTDP-3-dehydro-6-deoxy-alpha-D-galactopyranose; UDP-4-amino-4,6-dideoxy-N-acetyl-beta-L-altrosamine; UDP-2,4-bis(acetamido)-2,4,6-trideoxy-beta-L-altropyranose; 2,4-Bis(acetamido)-2,4,6-trideoxy-beta-L-altropyranose; Pseudaminic acid; CMP-pseudaminic acid; dTDP-3-acetamido-3,6-dideoxy-alpha-D-galactopyranose; UDP-2-acetamido-3-amino-2,3-dideoxy-alpha-D-glucuronate; UDP-2-acetamido-2-deoxy-alpha-D-ribo-hex-3-uluronate; dTDP-4-acetamido-4,6-dideoxy-alpha-D-galactose; GDP-4-dehydro-3,6-dideoxy-alpha-D-mannose; GDP-beta-L-colitose; GDP-4-amino-4,6-dideoxy-alpha-D-mannose; GDP-4-acetamido-4,6-dideoxy-alpha-D-mannose; dTDP-alpha-D-fucofuranose; UDP-2-acetamido-2,6-dideoxy-beta-L-talose; UDP-2-acetamido-2,6-dideoxy-beta-L-lyxo-4-hexulose; UDP-N-acetyl-beta-L-fucosamine; UDP-2-acetamido-2-deoxy-alpha-D-galacturonamide; UDP-2,3-dideoxy-2-acetamido-3-acetamidino-alpha-D-mannuronic acid; UDP-2-acetamido-4-(D-alanylamino)-2,4,6-trideoxy-alpha-D-glucopyranose; UDP-2-acetamido-4-(D-alanylamino)-2,4,6-trideoxy-alpha-D-mannopyranose; 2-Acetamido-4-(D-alanylamino)-2,4,6-trideoxy-D-mannopyranose; 5-N-Acetyl-7-N-(D-alanyl)-legionaminic acid; CMP-5-N-acetyl-7-N-(D-alanyl)-legionaminic acid; UDP-2,4-diacetamido-2,4,6-trideoxy-beta-L-idose; UDP-2,4-diacetamido-2,4,6-trideoxy-beta-L-gulose; 2,4-Diacetamido-2,4,6-trideoxy-beta-L-gulose; 5,7-Diacetamido-3,5,7,9-tetradeoxy-L-glycero-D-galacto-non-2-ulosonic acid; CMP-5,7-diacetamido-3,5,7,9-tetradeoxy-L-glycero-D-galacto-non-2-ulosonic acid; dTDP-3-acetamido-3,6-dideoxy-alpha-D-glucose; UDP-2-acetamido-2,6-dideoxy-beta-L-mannose; UDP-2-acetamido-2,6-dideoxy-beta-L-glucose; UDP-2-acetamido-2,6-dideoxy-alpha-D-galactose; UDP-2-acetamido-2,6-dideoxy-alpha-D-glucose; UDP-2,6-dideoxy-2-acetamidino-beta-L-galactose; UDP-4-amino-4,6-dideoxy-N-acetyl-beta-L-idosamine; GDP-N-formyl-alpha-D-perosamine; UDP-2-acetamido-4-amino-2,4,6-trideoxy-D-galactose; UDP-2-acetamido-2-deoxy-L-altruronic acid

Name of this pathway: O-Antigen nucleotide sugar biosynthesis - Nocardioides aromaticivorans
KEGG pathway naro00541
Class: Metabolism > Glycan biosynthesis and metabolism

The O-antigen is a repetitive glycan polymer with a repeat unit of two to six sugar residues, and comprises the outermost and immunogenic domain of the lipopolysaccharide (map00540). Most of the sugar residues are derived from nucleotide sugars and the genes for their biosynthesis seem to be well conserved among Gram-negative bacterial species. They include UDP-sugars synthesized from Glc-1P via UDP-Glc or from GlcNAc-1P via UDP-GlcNAc, GDP-sugars synthesized from Fru-6P via GDP-Man, and dTDP-sugars and CDP-sugars synthesized from Glc-1P via dTDP-Glc and CDP-Glc, respectively. CMP-sugars are also synthesized from UDP-GlcNAc. The O-antigen nucleotide sugar biosynthesis genes often form gene clusters with glycosyltransferase genes and other processing genes such as for translocation and polymerization.

## Modules complete in this genome
- dTDP-L-Rha biosynthesis, Glc-1P => dTDP-L-Rha (M00793)

## Related pathways
- Amino sugar and nucleotide sugar metabolism
